Nitrogen metabolism in Moellerella wisconsensis ATCC 35017
Subsystem of EMBL GEMs Moellerella wisconsensis ATCC 35017, a genome-scale metabolic model of Moellerella wisconsensis ATCC 35017. It holds 6 reactions and 4 genes.
The model file names no subsystems; reactions are grouped by the subsystem or pathway that their identifiers have in BiGG, VMH, KEGG or MetaCyc, so a group may be only a fragment of its pathway.

- Dopamine + H2O + O2 → 3,4-Dihydroxyphenylacetaldehyde + Hydrogen peroxide + Ammonium in the periplasm. 4-(2-Aminoethyl)-1,2-benzenediol:oxygen oxidoreductase(deaminating)(flavin-containing) (EC 1.4.99.4), no gene assigned.
- H+ + Nicotinamide adenine dinucleotide - reduced + 2 Nitric oxide → H2O + Nitrous oxide + Nicotinamide adenine dinucleotide in the cytosol. NADH:flavorubredoxin oxidoreductase (EC 1.7.1.14), encoded by WP_053907787.1 and WP_053907788.1.
- H+ + Nitrous oxide + Nicotinamide adenine dinucleotide - reduced → H2O + Nicotinamide adenine dinucleotide + Nitrogen in the cytosol. Nitrous oxide reductase (nadh) (EC 1.7.99.6), encoded by WP_053907845.1.
- Nicotinamide adenine dinucleotide - reduced + 2 Nitric oxide + 2 O2 → H+ + Nicotinamide adenine dinucleotide + 2 Nitrate in the cytosol. Nitric oxide dioxygenase (EC 1.14.12.17), encoded by WP_053907992.1.
- Nicotinamide adenine dinucleotide phosphate - reduced + 2 Nitric oxide + 2 O2 → H+ + Nicotinamide adenine dinucleotide phosphate + 2 Nitrate in the cytosol. Nitric oxide dioxygenase (EC 1.14.12.17), encoded by WP_053907992.1.
- H2O + O2 + Tyramine → 4-Hydroxyphenylacetaldehyde + Hydrogen peroxide + Ammonium in the periplasm. Tyramine:oxygen oxidoreductase(deaminating)(flavin-containing) (periplasm) (EC 1.4.99.4), no gene assigned.

Genes: WP_053907845.1, WP_053907787.1, WP_053907788.1, WP_053907992.1